Organism: Hahella chejuensis KCTC 2396, genome GCF_000012985.1 (Gammaproteobacteria); 8 of 16 orthologous groups of one pathway present.

- RpoA, DNA-directed RNA polymerase, alpha subunit/40 kD subunit (COG0202): HCH_RS27840 (WP_011399895.1, 334 aa)
- RpoB, DNA-directed RNA polymerase, beta subunit/140 kD subunit (COG0085): HCH_RS27995 (WP_011399927.1, 1357 aa)
- RpoC, DNA-directed RNA polymerase, beta' subunit/160 kD subunit (COG0086): HCH_RS27990 (WP_011399926.1, 1396 aa)
- RpoD, DNA-directed RNA polymerase, sigma subunit (sigma70/sigma32) (COG0568): HCH_RS02625 (WP_011394555.1, 284 aa), HCH_RS08520 (WP_011395785.1, 332 aa), HCH_RS28290 (WP_011399977.1, 639 aa)
- RpoE, DNA-directed RNA polymerase specialized sigma subunit, sigma24 family (COG1595): HCH_RS08115 (WP_041599347.1, 198 aa), HCH_RS14485 (WP_041599576.1, 188 aa), HCH_RS18530 (WP_041598786.1, 183 aa), HCH_RS21920 (WP_011398644.1, 185 aa), HCH_RS23060 (WP_011398881.1, 185 aa), HCH_RS29870 (WP_011400308.1, 217 aa)
- RpoN, DNA-directed RNA polymerase specialized sigma subunit, sigma54 homolog (COG1508): HCH_RS23895 (WP_041598896.1, 498 aa)
- RpoZ, DNA-directed RNA polymerase, subunit K/omega (COG1758): HCH_RS28480 (WP_011400017.1, 69 aa)
- FliA, DNA-directed RNA polymerase specialized sigma subunit (COG1191): HCH_RS23205 (WP_274377822.1, 238 aa)
Not found in this genome: RpoE (COG3343), RpoEps (COG5503), RpoF (COG1460), RPB5 (COG2012), RPB7 (COG1095), RPB9 (COG1594), RPB11 (COG1761), RPC10 (COG1996)

Pathway or system: RNA polymerase.
